Toll-like receptor signaling pathway - Paramecium tetraurelia
KEGG pathway ptm04620
Organism: Paramecium tetraurelia (Eukaryotes > Protists > Alveolates > Ciliates)
Genes are placed on KEGG's reference pathway by orthology. The organism may not use every step.
Class: Organismal Systems > Immune system

Interactions and regulation (reference wiring, genes placed by orthology)
* GSPATT00003850001 [RAC1] group (GSPATT00003850001 [RAC1], GSPATT00005447001 [RAC1], GSPATT00009860001 [RAC1], GSPATT00009906001 [RAC1], GSPATT00013836001 [RAC1], GSPATT00015860001 [RAC1], GSPATT00028979001 [RAC1]) activates GSPATT00012877001 [PIK3CA_B_D] group (GSPATT00012877001 [PIK3CA_B_D], GSPATT00018694001 [PIK3CA_B_D], GSPATT00019938001 [PIK3CA_B_D], GSPATT00027505001 [PIK3CA_B_D], GSPATT00039649001 [PIK3CA_B_D]).

Genes
* GSPATT00008837001: hypothetical protein [K01371; EC 3.4.22.38]
* GSPATT00009853001: hypothetical protein [K01371; EC 3.4.22.38]
* GSPATT00003850001: hypothetical protein [K04392]
* GSPATT00005447001: hypothetical protein [K04392]
* GSPATT00009860001: hypothetical protein [K04392]
* GSPATT00009906001: hypothetical protein [K04392]
* GSPATT00013836001: hypothetical protein [K04392]
* GSPATT00015860001: hypothetical protein [K04392]
* GSPATT00028979001: hypothetical protein [K04392]
* GSPATT00012877001: hypothetical protein [K00922; EC 2.7.1.153]
* GSPATT00018694001: hypothetical protein [K00922; EC 2.7.1.153]
* GSPATT00019938001: hypothetical protein [K00922; EC 2.7.1.153]
* GSPATT00027505001: hypothetical protein [K00922; EC 2.7.1.153]
* GSPATT00039649001: hypothetical protein [K00922; EC 2.7.1.153]
* GSPATT00001369001: hypothetical protein [K04371; EC 2.7.11.24]
* GSPATT00002670001: hypothetical protein [K04371; EC 2.7.11.24]
* GSPATT00003200001: hypothetical protein [K04371; EC 2.7.11.24]
* GSPATT00004874001: hypothetical protein [K04371; EC 2.7.11.24]
* GSPATT00007917001: hypothetical protein [K04371; EC 2.7.11.24]
* GSPATT00014044001: hypothetical protein [K04371; EC 2.7.11.24]
* GSPATT00024182001: hypothetical protein [K04371; EC 2.7.11.24]
* GSPATT00025382001: hypothetical protein [K04371; EC 2.7.11.24]
* GSPATT00025481001: hypothetical protein [K04371; EC 2.7.11.24]
* GSPATT00027980001: hypothetical protein [K04371; EC 2.7.11.24]
* GSPATT00031569001: hypothetical protein [K04371; EC 2.7.11.24]
* GSPATT00031653001: hypothetical protein [K04371; EC 2.7.11.24]
